Lipid IV(A) biosynthesis in Vibrio eleionomae

Class: Glycolipid biosynthesis. Proteins placed by automatic annotation (unreviewed entries).

Sub-pathway: lipid IV(A) from (3R)-3-hydroxytetradecanoyl-[acyl-carrier-protein] and UDP-N-acetyl-alpha-D-glucosamine
Step 1 of 6: acyl-[acyl-carrier-protein]--UDP-N-acetylglucosamine O-acyltransferase (EC 2.3.1.129). Genes: lpxA (F9817_00360, A0A7X4RST9)
  a (3R)-hydroxyacyl-[ACP] + UDP-N-acetyl-alpha-D-glucosamine = a UDP-3-O-[(3R)-3-hydroxyacyl]-N-acetyl-alpha-D-glucosamine + holo-[ACP] [RHEA:67812]
Step 2 of 6: UDP-3-O-acyl-N-acetylglucosamine deacetylase (EC 3.5.1.108). Genes: lpxC (F9817_01030, A0A7X4RSP5)
  a UDP-3-O-[(3R)-3-hydroxyacyl]-N-acetyl-alpha-D-glucosamine + H2O = a UDP-3-O-[(3R)-3-hydroxyacyl]-alpha-D-glucosamine + acetate [RHEA:67816]
Step 4 of 6: UDP-2,3-diacylglucosamine diphosphatase (EC 3.6.1.54). Genes: lpxH (F9817_06165, A0A7X4LJL0)
  UDP-2-N,3-O-bis[(3R)-3-hydroxytetradecanoyl]-alpha-D-glucosamine + H2O = 2-N,3-O-bis[(3R)-3-hydroxytetradecanoyl]-alpha-D-glucosaminyl 1-phosphate + UMP + 2 H(+) [RHEA:25213]
Step 6 of 6: tetraacyldisaccharide 4'-kinase (EC 2.7.1.130). Genes: lpxK (F9817_06265, A0A7X4RTH3)
  a lipid A disaccharide + ATP = a lipid IVA + ADP + H(+) [RHEA:67840]
